Fatty acid metabolism in Myotis lucifugus

Class: Lipid metabolism. Proteins placed by automatic annotation (unreviewed entries).

Member: palmitoyl-CoA hydrolase (EC 3.1.2.2). Genes: ACOT11 (G1PQ18)
  hexadecanoyl-CoA + H2O = hexadecanoate + CoA + H(+) [RHEA:16645]
  tetradecanoyl-CoA + H2O = tetradecanoate + CoA + H(+) [RHEA:40119]
  dodecanoyl-CoA + H2O = dodecanoate + CoA + H(+) [RHEA:30135]
  butanoyl-CoA + H2O = butanoate + CoA + H(+) [RHEA:40111]
Member: unspecific monooxygenase (EC 1.14.14.1). Genes: LOC102427162 (G1PW73)
  an organic molecule + reduced [NADPH--hemoprotein reductase] + O2 = an alcohol + oxidized [NADPH--hemoprotein reductase] + H2O + H(+) [RHEA:17149]
  (5Z,8Z,11Z,14Z,17Z)-eicosapentaenoate + reduced [NADPH--hemoprotein reductase] + O2 = 19-hydroxy-(5Z,8Z,11Z,14Z,17Z)-eicosapentaenoate + oxidized [NADPH--hemoprotein reductase] + H2O + H(+) [RHEA:39787]
  (5Z,8Z,11Z)-eicosatrienoate + reduced [NADPH--hemoprotein reductase] + O2 = 19-hydroxy-(5Z,8Z,11Z)-eicosatrienoate + oxidized [NADPH--hemoprotein reductase] + H2O + H(+) [RHEA:50076]
  dodecanoate + reduced [NADPH--hemoprotein reductase] + O2 = 11-hydroxydodecanoate + oxidized [NADPH--hemoprotein reductase] + H2O + H(+) [RHEA:39751]
  (4Z,7Z,10Z,13Z,16Z,19Z)-docosahexaenoate + reduced [NADPH--hemoprotein reductase] + O2 = 21-hydroxy-(4Z,7Z,10Z,13Z,16Z,19Z)-docosahexaenoate + oxidized [NADPH--hemoprotein reductase] + H2O + H(+) [RHEA:50088]
  tetradecanoate + reduced [NADPH--hemoprotein reductase] + O2 = 13-hydroxytetradecanoate + oxidized [NADPH--hemoprotein reductase] + H2O + H(+) [RHEA:50096]
Member: acetyl-CoA hydrolase (EC 3.1.2.1). Genes: ACOT12 (G1NWK8)
  butanoyl-CoA + H2O = butanoate + CoA + H(+) [RHEA:40111]
  hexanoyl-CoA + H2O = hexanoate + CoA + H(+) [RHEA:40115]
  acetyl-CoA + H2O = acetate + CoA + H(+) [RHEA:20289]
Other members. Genes: PEDS1 (G1Q7D1)
